# RNA biosynthesis > transcriptional regulation (part 2 of 2)

Organism: Ananas comosus
Source: MapMan bin assignment (PLAZA 5.0)

RNA biosynthesis > transcriptional regulation > Homeobox  transcription factor superfamily, continued:
LOC109728198 Aco016892 Aco007497 LOC109714305 Aco020157 Aco029320 LOC109722816 LOC109719041

RNA biosynthesis > transcriptional regulation > transcription factor (bHLH) (140):
- LOC109724283 (uncharacterized LOC109724283)
- LOC109726381 (transcription factor bHLH113-like)
- Aco014442
- Aco003149
- LOC109706310 (transcription factor bHLH130-like)
- Aco005839
- LOC109715012 (transcription factor bHLH111-like)
- LOC109715129 (transcription factor UNE12)
- Aco009100
- Aco030561
- LOC109712281 (transcription factor bHLH79-like)
- LOC109717607 (transcription factor bHLH87-like)
- Aco000676
- Aco023503
- Aco026239
- Aco020569
- LOC109710730 (transcription factor bHLH83-like)
- Aco022096
- LOC109706443 (transcription factor bHLH96-like)
- Aco014447
- LOC109708332 (transcription factor bHLH111-like)
- Aco011852
- LOC109725403 (transcription factor bHLH35-like)
- LOC109719379 (transcription factor PIF3-like)
- LOC109726740 (transcription factor FER-LIKE IRON DEFICIENCY-INDUCED TRANSCRIPTION FACTOR-like)
- Aco006737
- Aco027360
- Aco000272
- Aco021969
- LOC109727864 (transcription factor bHLH61-like)
- LOC109715228 (transcription factor bHLH84-like)
- Aco011985
- LOC109718779 (transcription factor ILI6)
- Aco001136
- LOC109711686 (transcription factor bHLH133-like)
- Aco027896
- Aco012937
- Aco016398
- Aco015158
- Aco012101
- LOC109716463 (transcription factor bHLH13)
- LOC109707669 (transcription factor UNE10)
- Aco023519
- Aco002151
- Aco013347
- Aco002864
- Aco012028
- Aco002333
- LOC109718092 (transcription factor bHLH62-like)
- LOC109728716 (transcription factor bHLH49)
- Aco008686
- Aco028213
- Aco009603
- LOC109717841 (transcription factor bHLH68-like)
- LOC109720162 (transcription factor bHLH112-like)
- Aco028872
- Aco027975
- Aco028372
- Aco021976
- Aco012193
- LOC109728959 (transcription factor bHLH93-like)
- Aco006499
- Aco015882
- Aco017264
- Aco002225
- LOC109710093 (transcription factor SPEECHLESS)
- Aco004887
- Aco010168
- LOC109712597 (transcription factor bHLH84-like)
- Aco004647
- LOC109725725 (transcription factor bHLH30-like)
- Aco011595
- Aco001758
- LOC109720131 (transcription factor bHLH30-like)
- LOC109719221 (transcription factor bHLH115-like)
- Aco011419
- Aco009909
- Aco030901
- LOC109713852 (uncharacterized LOC109713852)
- LOC109706672 (transcription factor ILI5-like)
- LOC109726161 (transcription factor bHLH62-like)
- LOC109720641 (transcription factor bHLH78-like)
- Aco005342
- LOC109717143 (transcription factor IBH1-like)
- LOC109720044 (transcription factor bHLH148-like)
- LOC109710103 (transcription factor bHLH144-like)
- LOC109718792 (transcription factor bHLH106-like)
- Aco002246
- LOC109711368 (transcription factor ILI5-like)
- Aco025839
- LOC109710593 (transcription factor IBH1)
- Aco013092
- Aco008235
- LOC109716755 (transcription factor bHLH83-like)
- Aco021988
- LOC109705037 (transcription factor bHLH35-like)
- Aco012350
- LOC109718193 (transcription factor bHLH47-like)
- LOC109725427 (transcription factor SPATULA-like)
- LOC109719891 (transcription factor ILR3-like)
- LOC109706705 (transcription factor HEC2-like)
- LOC109710976 (transcription factor bHLH128-like)
- Aco012482
- Aco022880
- LOC109716143 (uncharacterized LOC109716143)
- Aco027966
- Aco018208
- Aco015075
- LOC109703462 (transcription factor ILR3-like)
- Aco026878
- Aco007275
- LOC109708591 (transcription factor bHLH147-like)
- Aco019347
- Aco030787
- LOC109724187 (transcription factor bHLH66-like)
- Aco001615
- Aco014454
- LOC109708122 (transcription factor bHLH121)
- LOC109709976 (transcription factor bHLH148-like)
- LOC109725860 (transcription factor bHLH66-like)
- Aco013365
- Aco019856
- LOC109708516 (transcription factor bHLH112-like)
- Aco009661
- Aco018875
- Aco000904
- Aco006368
- Aco005872
- Aco003064
- Aco008079
- LOC109712363 (transcription factor bHLH79-like)
- Aco003613
- LOC109722677 (transcription factor bHLH95)
- Aco020381
- LOC109721204 (transcription factor bHLH94-like)
- Aco010678
- LOC109721009 (transcription factor ILI6)
- Aco001282
- LOC109709455 (transcription factor bHLH61-like)
- Aco004559

RNA biosynthesis > transcriptional regulation > transcription factor (S1Fa) (2):
Aco007039, LOC109719850

RNA biosynthesis > transcriptional regulation > transcription factor (BBR/BPC) (5):
- LOC109725488 (protein Barley B recombinant-like)
- LOC109714016 (barley B recombinant-like protein D)
- LOC109707518 (protein BASIC PENTACYSTEINE7-like)
- LOC109728589 (barley B recombinant-like protein D)
- LOC109720989 (barley B recombinant-like protein C)

RNA biosynthesis > transcriptional regulation > transcription factor (BSD) (13):
Aco030417, Aco028329, Aco004537, Aco018914, LOC109719913, Aco002266, LOC109726006, Aco023323, Aco009749, Aco013339, Aco002265, LOC109706687, Aco028359

RNA biosynthesis > transcriptional regulation > transcription factor (VOZ) (2):
- LOC109717457 (transcription factor VOZ1-like)
- LOC109718139 (transcription factor VOZ1-like)

RNA biosynthesis > transcriptional regulation > transcription factor (OFP) (19):
- Aco003765
- Aco006840
- Aco007108
- Aco007824
- Aco011137
- Aco015523
- Aco018278
- Aco022083
- Aco023868
- Aco029040
- LOC109707949 (transcription repressor OFP7-like)
- LOC109716133 (transcription repressor OFP4-like)
- LOC109716591 (uncharacterized LOC109716591)
- LOC109719052 (transcription repressor OFP1-like)
- LOC109719147 (transcription repressor OFP2-like)
- LOC109721596 (transcription repressor OFP12)
- LOC109722463 (transcription repressor OFP8-like)
- LOC109722862 (transcription repressor OFP6-like)
- LOC109725494 (probable transcription repressor OFP9)

RNA biosynthesis > transcriptional regulation > phosphatase-type transcription factor (DBP) (5):
- LOC109714565 (probable protein phosphatase 2C 47)
- LOC109711777 (probable protein phosphatase 2C 27)
- Aco009788
- Aco027147
- LOC109709176 (probable protein phosphatase 2C 47)

RNA biosynthesis > transcriptional regulation > transcription factor (BZR) (8):
- Aco002220
- Aco003778
- Aco009314
- Aco009782
- Aco012312
- LOC109716013 (protein BZR1 homolog 3-like)
- LOC109717417 (protein BZR1 homolog 2-like)
- LOC109718660 (protein BZR1 homolog 3-like)

RNA biosynthesis > transcriptional regulation > transcription factor (LFY) (2):
- Aco019058
- Aco019059

RNA biosynthesis > transcriptional regulation > transcription factor (LIM) (6):
- LOC109714119 (LIM domain-containing protein PLIM2c-like)
- LOC109723680 (LIM domain-containing protein WLIM2b-like)
- LOC109718719 (LIM domain-containing protein WLIM1)
- LOC109707390 (LIM domain-containing protein WLIM2b-like)
- LOC109711732 (LIM domain-containing protein WLIM1-like)
- LOC109708759 (LIM domain-containing protein WLIM2b)

RNA biosynthesis > transcriptional regulation > bZIP  transcription factor superfamily (62):
Aco001064 Aco001326 Aco001707 Aco001737 Aco001977 Aco002359 Aco002518 Aco003175 Aco004970 Aco009751 Aco010389 Aco012631 Aco013098 Aco013189 Aco013769 Aco014284 Aco015663 Aco015974 Aco016512 Aco016723 Aco017113 Aco018079 Aco018115 Aco023735 Aco026148
Aco027121 Aco027928 Aco029130 Aco029477 Aco031799 LOC109706478 LOC109706613 LOC109708863 LOC109709150 LOC109709681 LOC109710505 LOC109711934 LOC109712907 LOC109713395 LOC109713581 LOC109716137 LOC109716862 LOC109716940 LOC109717068 LOC109717126 LOC109717381 LOC109719056 LOC109720524 LOC109723389 LOC109723635
LOC109723799 LOC109724579 LOC109724902 LOC109725352 LOC109725416 LOC109726207 LOC109726541 LOC109727069 LOC109727573 LOC109728269 LOC109728284 LOC109728445

RNA biosynthesis > transcriptional regulation > transcription factor (HRT) (1):
LOC109707210

RNA biosynthesis > transcriptional regulation > transcription factor (PLATZ) (12):
LOC109729017, LOC109706938, Aco027009, Aco026876, Aco000723, Aco025685, Aco004059, Aco006599, Aco008352, Aco018538, Aco013418, Aco018870

RNA biosynthesis > transcriptional regulation > transcription factor (ULT) (2):
Aco014394 LOC109719879

RNA biosynthesis > transcriptional regulation > transcription factor (TIFY) (8):
Aco001047 Aco008727 Aco020807 Aco026631 Aco030609 LOC109710085 LOC109725425 LOC109725512

RNA biosynthesis > transcriptional regulation > transcription factor (FRS/FRF) (18):
- Aco000448
- Aco002597
- Aco004737
- Aco005024
- Aco006604
- Aco008030
- Aco011393
- Aco013681
- Aco014429
- Aco017761
- Aco019072
- Aco019933
- Aco021074
- Aco022193
- Aco023601
- Aco025349
- Aco029083
- LOC109708182 (protein FAR1-RELATED SEQUENCE 7-like)

RNA biosynthesis > transcriptional regulation > transcription factor (SRS) (8):
Aco016137, Aco025592, Aco017586, Aco002326, LOC109727506, Aco029182, Aco015722, Aco014053

RNA biosynthesis > transcriptional regulation > transcription factor (SAP) (1):
Aco002301

RNA biosynthesis > transcriptional regulation > transcription factor (HUA2) (3):
- Aco021336
- Aco021032
- LOC109729047 (ENHANCER OF AG-4 protein 2)

RNA biosynthesis > transcriptional regulation > transcription factor (DPB3) (2):
- Aco000440
- Aco008850

RNA biosynthesis > transcriptional regulation > NF-Y transcription factor complex (22):
Aco000890 Aco002210 Aco002298 Aco002436 Aco003074 Aco003657 Aco005495 Aco006602 Aco007032 Aco008746 Aco012432 Aco012443 Aco012458 LOC109705489 LOC109706956 LOC109712251 LOC109712964 LOC109713091 LOC109713458 LOC109721411 LOC109725126 LOC109727318

RNA biosynthesis > transcriptional regulation > B3  transcription factor superfamily (36):
Aco003358, Aco004015, Aco004935, Aco005629, Aco005885, Aco006706, Aco007973, Aco008955, Aco009528, Aco009779, Aco010323, Aco011198, Aco011464, Aco012234, Aco012568, Aco012988, Aco013227, Aco014831, Aco015073, Aco017328, Aco017701, Aco018978, Aco021382, Aco029197, LOC109707105,
LOC109707472, LOC109707636, LOC109712992, LOC109714370, LOC109716545, LOC109717376, LOC109722613, LOC109723548, LOC109724429, LOC109724712, LOC109728524

RNA biosynthesis > transcriptional regulation > GRF-GIF transcription factor complex (16):
LOC109718131, Aco025713, Aco023268, LOC109708034, Aco020046, LOC109707708, Aco015755, Aco028708, Aco009479, LOC109712527, Aco017250, Aco012288, Aco013172, LOC109718698, Aco013343, Aco013777

RNA biosynthesis > transcriptional regulation > transcriptional repression (26):
- Aco001836
- Aco002964
- Aco003313
- Aco003903
- Aco004854
- Aco006145
- Aco006955
- Aco009689
- Aco011303
- Aco011534
- Aco013181
- Aco014325
- Aco014571
- Aco022293
- Aco022506
- Aco025704
- Aco026961
- LOC109710468 (protein SPEAR1-like)
- LOC109710516 (uncharacterized LOC109710516)
- LOC109711657 (ninja-family protein 3-like)
- LOC109715460 (ninja-family protein Os05g0558800)
- LOC109718780 (uncharacterized LOC109718780)
- LOC109720521 (NF-X1-type zinc finger protein NFXL2)
- LOC109722405 (ninja-family protein Os03g0419100-like)
- LOC109725535 (protein TPR3)
- LOC109728596 (probable transcriptional regulator SLK2)

RNA biosynthesis > transcriptional regulation > transcriptional co-activator (BET/GTE) (6):
- Aco003347
- Aco005474
- Aco006628
- Aco008105
- Aco009013
- LOC109723478 (transcription factor GTE1-like)

RNA biosynthesis > transcriptional regulation > transcriptional co-activator (P15) (2):
LOC109717227 LOC109723458

RNA biosynthesis > transcriptional regulation > transcriptional co-regulator (Pirin) (3):
- LOC109711111 (pirin-like protein)
- LOC109725619 (pirin-like protein)
- LOC109722779 (pirin-like protein)

RNA biosynthesis > transcriptional regulation > NIN-like  transcription factor superfamily (15):
LOC109713331, Aco003445, Aco011945, LOC109723612, LOC109722136, Aco003467, LOC109723387, Aco002883, LOC109714146, Aco022782, Aco005792, Aco014792, LOC109707682, LOC109721658, Aco004459

RNA biosynthesis > transcriptional regulation > AP2/ERF  transcription factor superfamily (89):
- LOC109708053 (ethylene-responsive transcription factor 1B-like)
- Aco029929
- Aco011155
- LOC109719302 (dehydration-responsive element-binding protein 2E-like)
- Aco002863
- Aco016213
- Aco011669
- LOC109703549 (dehydration-responsive element-binding protein 2C-like)
- Aco001523
- LOC109707109 (ethylene-responsive transcription factor 5-like)
- Aco006074
- Aco022517
- LOC109726696 (ethylene-responsive transcription factor LEP-like)
- LOC109719370 (AP2-like ethylene-responsive transcription factor At1g79700)
- Aco024796
- Aco022052
- LOC109712797 (ethylene-responsive transcription factor RAP2-11-like)
- LOC109719024 (AP2-like ethylene-responsive transcription factor TOE3)
- LOC109717198 (AP2-like ethylene-responsive transcription factor At1g16060)
- Aco011015
- LOC109723430 (ethylene-responsive transcription factor ERF022)
- Aco003952
- LOC109722915 (ethylene-responsive transcription factor LEP)
- Aco015394
- LOC109707002 (ethylene-responsive transcription factor 2-like)
- Aco002309
- Aco012835
- Aco010738
- Aco001318
- Aco024544
- Aco011417
- LOC109724128 (dehydration-responsive element-binding protein 2A-like)
- LOC109726686 (ethylene-responsive transcription factor-like protein At4g13040)
- Aco008260
- Aco002571
- LOC109712694 (ethylene-responsive transcription factor 4-like)
- Aco012088
- Aco018224
- Aco009855
- Aco010919
- Aco000347
- Aco016902
- LOC109711721 (ethylene-responsive transcription factor RAP2-13-like)
- Aco001898
- Aco004886
- Aco008998
- Aco003993
- Aco007650
- Aco004208
- LOC109719988 (ethylene-responsive transcription factor 8-like)
- Aco013675
- LOC109716901 (ethylene-responsive transcription factor 1-like)
- LOC109711388 (ethylene-responsive transcription factor ERF109-like)
- Aco008597
- LOC109725095 (ethylene-responsive transcription factor 11-like)
- Aco031864
- LOC109717941 (pathogenesis-related genes transcriptional activator PTI6-like)
- Aco001756
- LOC109715039 (dehydration-responsive element-binding protein 1G-like)
- Aco003196
- Aco026785
- LOC109717139 (pathogenesis-related genes transcriptional activator PTI5-like)
- LOC109728666 (ethylene-responsive transcription factor RAP2-11-like)
- LOC109710665 (ethylene-responsive transcription factor WIN1)
- LOC109710010 (ethylene-responsive transcription factor ERF036-like)
- LOC109712292 (ethylene-responsive transcription factor 1B-like)
- LOC109706612 (ethylene-responsive transcription factor RAP2-13-like)
- LOC109708710 (ethylene-responsive transcription factor ERF086-like)
- LOC109723415 (dehydration-responsive element-binding protein 1F-like)
- LOC109720018 (ethylene-responsive transcription factor ERF020-like)
- LOC109718498 (dehydration-responsive element-binding protein 2E)
- LOC109719126 (pathogenesis-related genes transcriptional activator PTI6-like)
- LOC109715809 (ethylene-responsive transcription factor RAP2-11-like)
- Aco003476
- Aco013345
- Aco014708
- Aco006004
- LOC109724369 (ethylene-responsive transcription factor ERF071)
- Aco006706
- LOC109726863 (ethylene-responsive transcription factor 1-like)
- Aco011488
- Aco031075
- LOC109707105 (putative AP2/ERF and B3 domain-containing protein Os01g0140700)
- LOC109709523 (ethylene-responsive transcription factor CRF2-like)
- Aco017803
- LOC109711637 (ethylene-responsive transcription factor 1-like)
- Aco009985
- LOC109725170 (AP2-like ethylene-responsive transcription factor TOE3)
- LOC109707086 (ethylene-responsive transcription factor ERF054-like)

RNA biosynthesis > transcriptional regulation > AHL transcription factor superfamily (18):
- Aco002329
- Aco016678
- Aco016841
- Aco018531
- Aco018876
- Aco019462
- Aco020959
- Aco025276
- LOC109707211 (AT-hook motif nuclear-localized protein 22-like)
- LOC109707327 (AT-hook motif nuclear-localized protein 23)
- LOC109707751 (AT-hook motif nuclear-localized protein 9)
- LOC109708968 (AT-hook motif nuclear-localized protein 28-like)
- LOC109714575 (AT-hook motif nuclear-localized protein 10-like)
- LOC109723837 (AT-hook motif nuclear-localized protein 20-like)
- LOC109723860 (AT-hook motif nuclear-localized protein 10-like)
- LOC109725527 (AT-hook motif nuclear-localized protein 10)
- LOC109727056 (AT-hook motif nuclear-localized protein 22-like)
- LOC109728489 (AT-hook motif nuclear-localized protein 23-like)

RNA biosynthesis > transcriptional regulation > transcription factor (TCX/CPP) (6):
Aco018128 LOC109709511 Aco014290 LOC109713360 LOC109713443 LOC109714970

Identifier: 15.5
Parent bin: RNA biosynthesis
Child terms with annotated genes: RNA biosynthesis > transcriptional regulation > C2C2 transcription factor superfamily (67); RNA biosynthesis > transcriptional regulation > transcription factor (E2F) (5); RNA biosynthesis > transcriptional regulation > transcription factor (EIL) (4); RNA biosynthesis > transcriptional regulation > transcription factor (GRAS) (40); RNA biosynthesis > transcriptional regulation > transcription factor (HSF) (30); RNA biosynthesis > transcriptional regulation > transcription factor (MADS/AGL) (45); RNA biosynthesis > transcriptional regulation > transcription factor (C2H2-ZF) (87); RNA biosynthesis > transcriptional regulation > transcription factor (C3H-ZF) (35); RNA biosynthesis > transcriptional regulation > transcription factor (NAC) (73); RNA biosynthesis > transcriptional regulation > transcription factor (SBP) (16); RNA biosynthesis > transcriptional regulation > transcription factor (TCP) (9); RNA biosynthesis > transcriptional regulation > MYB  transcription factor superfamily (183); RNA biosynthesis > transcriptional regulation > transcription factor (Trihelix) (16); RNA biosynthesis > transcriptional regulation > transcription factor (TUB) (9); RNA biosynthesis > transcriptional regulation > WRKY transcription factor activity (61); RNA biosynthesis > transcriptional regulation > transcription factor (ARR-B) (5); RNA biosynthesis > transcriptional regulation > transcription factor (AS2/LOB) (33); RNA biosynthesis > transcriptional regulation > transcription factor (ARID) (3); RNA biosynthesis > transcriptional regulation > transcription factor (CAMTA) (5); RNA biosynthesis > transcriptional regulation > transcription factor (ELF3) (1); RNA biosynthesis > transcriptional regulation > transcription factor (GeBP) (3); RNA biosynthesis > transcriptional regulation > transcription factor (PHD) (8); RNA biosynthesis > transcriptional regulation > Homeobox  transcription factor superfamily (83); RNA biosynthesis > transcriptional regulation > transcription factor (bHLH) (140); RNA biosynthesis > transcriptional regulation > transcription factor (S1Fa) (2); RNA biosynthesis > transcriptional regulation > transcription factor (BBR/BPC) (5); RNA biosynthesis > transcriptional regulation > transcription factor (BSD) (13); RNA biosynthesis > transcriptional regulation > transcription factor (VOZ) (2); RNA biosynthesis > transcriptional regulation > transcription factor (OFP) (19); RNA biosynthesis > transcriptional regulation > phosphatase-type transcription factor (DBP) (5); RNA biosynthesis > transcriptional regulation > transcription factor (BZR) (8); RNA biosynthesis > transcriptional regulation > transcription factor (LFY) (2); RNA biosynthesis > transcriptional regulation > transcription factor (LIM) (6); RNA biosynthesis > transcriptional regulation > bZIP  transcription factor superfamily (62); RNA biosynthesis > transcriptional regulation > transcription factor (HRT) (1); RNA biosynthesis > transcriptional regulation > transcription factor (PLATZ) (12); RNA biosynthesis > transcriptional regulation > transcription factor (ULT) (2); RNA biosynthesis > transcriptional regulation > transcription factor (TIFY) (8); RNA biosynthesis > transcriptional regulation > transcription factor (FRS/FRF) (18); RNA biosynthesis > transcriptional regulation > transcription factor (SRS) (8); RNA biosynthesis > transcriptional regulation > transcription factor (SAP) (1); RNA biosynthesis > transcriptional regulation > transcription factor (HUA2) (3); RNA biosynthesis > transcriptional regulation > transcription factor (DPB3) (2); RNA biosynthesis > transcriptional regulation > NF-Y transcription factor complex (22); RNA biosynthesis > transcriptional regulation > B3  transcription factor superfamily (36); RNA biosynthesis > transcriptional regulation > GRF-GIF transcription factor complex (16); RNA biosynthesis > transcriptional regulation > transcriptional repression (26); RNA biosynthesis > transcriptional regulation > transcriptional co-activator (BET/GTE) (6); RNA biosynthesis > transcriptional regulation > transcriptional co-activator (P15) (2); RNA biosynthesis > transcriptional regulation > transcriptional co-regulator (Pirin) (3); RNA biosynthesis > transcriptional regulation > NIN-like  transcription factor superfamily (15); RNA biosynthesis > transcriptional regulation > AP2/ERF  transcription factor superfamily (89); RNA biosynthesis > transcriptional regulation > AHL transcription factor superfamily (18); RNA biosynthesis > transcriptional regulation > transcription factor (TCX/CPP) (6)
